# Photosynthesis > photophosphorylation > photosystem II > assembly > assembly factor (HCF136)

Organism: Allium sativum
Source: MapMan bin assignment (PLAZA 5.0)

Genes assigned to this bin (1):
- Asa4G03910

Identifier: 1.1.1.3.5
Parent bin: Photosynthesis > photophosphorylation > photosystem II > assembly
